16S rRNA modification in Candidatus Purcelliella pentastirinorum OLIH

Genome GCF_003391335.1 (Gammaproteobacteria); 8 of 16 orthologous groups present.

- RsmA, 16S rRNA A1518 and A1519 N6-dimethyltransferase RsmA/KsgA/DIM1 (COG0030; EC 2.1.1.182): C9I82_RS00475 (WP_115955908.1, 264 aa)
  adenosine(1518)/adenosine(1519) in 16S rRNA + 4 S-adenosyl-L-methionine = N(6)-dimethyladenosine(1518)/N(6)-dimethyladenosine(1519) in 16S rRNA + 4 S-adenosyl-L-homocysteine + 4 H(+)
- RsmD, 16S rRNA G966 N2-methylase RsmD (COG0742; EC 2.1.1.171): C9I82_RS01550 (WP_115956099.1, 186 aa)
  guanosine(966) in 16S rRNA + S-adenosyl-L-methionine = N(2)-methylguanosine(966) in 16S rRNA + S-adenosyl-L-homocysteine + H(+)
- RsmE, 16S rRNA U1498 N3-methylase RsmE (COG1385; EC 2.1.1.193): C9I82_RS01125 (WP_115956023.1, 244 aa)
  uridine(1498) in 16S rRNA + S-adenosyl-L-methionine = N(3)-methyluridine(1498) in 16S rRNA + S-adenosyl-L-homocysteine + H(+)
- RmsH, 16S rRNA C1402 N4-methylase RsmH (COG0275; EC 2.1.1.199): C9I82_RS00540 (WP_115956241.1, 311 aa)
  cytidine(1402) in 16S rRNA + S-adenosyl-L-methionine = N(4)-methylcytidine(1402) in 16S rRNA + S-adenosyl-L-homocysteine + H(+)
- RsmI, 16S rRNA C1402 (ribose-2'-O) methylase RsmI (COG0313; EC 2.1.1.198): C9I82_RS01145 (WP_115956027.1, 280 aa)
  cytidine(1402) in 16S rRNA + S-adenosyl-L-methionine = 2'-O-methylcytidine(1402) in 16S rRNA + S-adenosyl-L-homocysteine + H(+)
- RimM, 16S rRNA maturation factor RimM (COG0806): C9I82_RS00565 (WP_115955925.1, 170 aa)
- YbeY, 16S rRNA maturation RNase YbeY (COG0319): C9I82_RS00175 (WP_162859720.1, 147 aa)
- RlmE, 16S rRNA U1369 methylase RlmE/FtsJ (COG0293): C9I82_RS02280 (WP_115956221.1, 171 aa)
Not found in this genome: RsmB (COG0144), RsmC (COG2813), RsmG (COG0357), RsuA (COG1187), IMP4 (COG2136), Nop10 (COG2260), Tsr3 (COG2042), GAR1 (COG3277)
